Cofactor and Prosthetic Group Biosynthesis in Sulfurospirillum multivorans DSM 12446
Subsystem of EMBL GEMs Sulfurospirillum multivorans DSM 12446, a genome-scale metabolic model of Sulfurospirillum multivorans DSM 12446. It holds 106 reactions and 102 genes.
The model file names no subsystems; reactions are grouped by the subsystem or pathway that their identifiers have in BiGG, VMH, KEGG or MetaCyc, so a group may be only a fragment of its pathway.

1. 4-amino-4-deoxychorismate synthase (ADCS), EC 2.6.1.85
   Chorismate + L-Glutamine => 4-amino-4-deoxychorismate + L-Glutamate  (cytosol)
   Genes: WP_038534010.1 or (WP_025345432.1 and WP_038534010.1)

2. 4-aminobenzoate synthase (ADCL), EC 4.1.3.38
   4-amino-4-deoxychorismate => 4-Aminobenzoate + H+ + Pyruvate  (cytosol)
   Genes: WP_025344577.1 or WP_038534010.1

3. 1-deoxy-D-xylulose 5-phosphate synthase (DXPS), EC 2.2.1.7
   Glyceraldehyde 3-phosphate + H+ + Pyruvate => CO2 + 1-deoxy-D-xylulose 5-phosphate  (cytosol)
   Genes: WP_025343495.1

4. 1-deoxy-D-xylulose reductoisomerase (DXPRIi), EC 1.1.1.267
   1-deoxy-D-xylulose 5-phosphate + H+ + NADPH => 2-C-methyl-D-erythritol 4-phosphate + NADP+  (cytosol)
   Genes: WP_025346265.1

5. 2-C-methyl-D-erythritol 4-phosphate cytidylyltransferase (MEPCT), EC 2.7.7.60
   2-C-methyl-D-erythritol 4-phosphate + CTP + H+ => 4-(cytidine 5'-diphospho)-2-C-methyl-D-erythritol + Diphosphate  (cytosol)
   Genes: WP_025345492.1

6. 4-(cytidine 5'-diphospho)-2-C-methyl-D-erythritol kinase (CDPMEK), EC 2.7.1.148
   4-(cytidine 5'-diphospho)-2-C-methyl-D-erythritol + ATP => 2-phospho-4-(cytidine 5'-diphospho)-2-C-methyl-D-erythritol + ADP + H+  (cytosol)
   Genes: WP_025345372.1

7. 2-C-methyl-D-erythritol 2,4-cyclodiphosphate synthase (MECDPS), EC 4.6.1.12
   2-phospho-4-(cytidine 5'-diphospho)-2-C-methyl-D-erythritol => 2-C-methyl-D-erythritol 2,4-cyclodiphosphate + CMP  (cytosol)
   Genes: WP_025345492.1

8. 2C-methyl-D-erythritol 2,4 cyclodiphosphate dehydratase (MECDPDH2)
   2-C-methyl-D-erythritol 2,4-cyclodiphosphate + NADH => 1-hydroxy-2-methyl-2-(E)-butenyl 4-diphosphate + H2O + NAD+  (cytosol)
   Genes: WP_025346206.1

9. 1-hydroxy-2-methyl-2-(E)-butenyl 4-diphosphate reductase (dmpp) (DMPPS), EC 1.17.1.2
   H+ + 1-hydroxy-2-methyl-2-(E)-butenyl 4-diphosphate + NADH => Dimethylallyl diphosphate + H2O + NAD+  (cytosol)
   Genes: WP_025343972.1 or WP_025343973.1

10. Dimethylallyltranstransferase (DMATT), EC 2.5.1.1
   Dimethylallyl diphosphate + Isopentenyl diphosphate => Geranyl diphosphate + Diphosphate  (cytosol)
   Genes: WP_025345751.1

11. Geranyltranstransferase (GRTT), EC 2.5.1.10
   Geranyl diphosphate + Isopentenyl diphosphate => Farnesyl diphosphate + Diphosphate  (cytosol)
   Genes: WP_025345751.1

12. Heme O synthase (HEMEOS), EC 2.5.1.-
   Farnesyl diphosphate + H2O + Protoheme => Heme O + Diphosphate  (cytosol)
   Genes: WP_025344084.1

13. Octaprenyl pyrophosphate synthase (OCTDPS), EC 2.5.1.90
   Farnesyl diphosphate + 5 Isopentenyl diphosphate => All-trans-Octaprenyl diphosphate + 5 Diphosphate  (cytosol)
   Genes: WP_025345033.1

14. 1,4-dihydroxy-2-naphthoate octaprenyltransferase (DHNAOT)
   1,4-Dihydroxy-2-naphthoate + All-trans-Octaprenyl diphosphate => 2-Demethylmenaquinone 8 + CO2 + H+ + Diphosphate  (cytosol)

15. S-adenosylmethione:2-demethylmenaquinone methyltransferase (AMMQT8_2)
   2-Demethylmenaquinone 8 + S-Adenosyl-L-methionine => S-Adenosyl-L-homocysteine + H+ + Menaquinone 8  (cytosol)
   Genes: WP_025344073.1 or WP_025345108.1

16. L-aspartate oxidase (ASPO4)
   L-Aspartate + Menaquinone 8 => H+ + Iminoaspartate + Menaquinol 8  (cytosol)
   Genes: WP_025343948.1 or WP_025346075.1

17. Quinolinate synthase (QULNS), EC 2.5.1.72
   Dihydroxyacetone phosphate + Iminoaspartate => 2 H2O + Phosphate + Quinolinate  (cytosol)
   Genes: WP_025343512.1

18. Nicotinate-nucleotide diphosphorylase (carboxylating) (NNDPR), EC 2.4.2.19
   2 H+ + 5-Phospho-alpha-D-ribose 1-diphosphate + Quinolinate => CO2 + Nicotinate D-ribonucleotide + Diphosphate  (cytosol)
   Genes: WP_025343513.1 or WP_025345499.1

19. Hydroxybenzoate octaprenyltransferase (HBZOPT), EC 2.5.1.39
   4-Hydroxybenzoate + All-trans-Octaprenyl diphosphate => 3-Octaprenyl-4-hydroxybenzoate + Diphosphate  (cytosol)
   Genes: WP_025343418.1

20. Octaprenyl-hydroxybenzoate decarboxylase (OPHBDC), EC 4.1.1.98
   3-Octaprenyl-4-hydroxybenzoate + H+ => 2-Octaprenylphenol + CO2  (cytosol)
   Genes: WP_025344789.1 or WP_025345027.1

21. 2-Octaprenylphenol hydroxylase (OPHHX)
   2-Octaprenylphenol + 0.5 O2 => 2-Octaprenyl-6-hydroxyphenol  (cytosol)
   Genes: WP_084613097.1

22. Undecaprenyl diphosphate synthase (UDCPDPS), EC 2.5.1, 2.5.1.31, 2.5.1.
   Farnesyl diphosphate + 8 Isopentenyl diphosphate => 8 Diphosphate + Undecaprenyl diphosphate  (cytosol)
   Genes: WP_025343784.1

23. 1-hydroxy-2-methyl-2-(E)-butenyl 4-diphosphate reductase (ipdp) (IPDPS), EC 1.17.1.2
   H+ + 1-hydroxy-2-methyl-2-(E)-butenyl 4-diphosphate + NADH => H2O + Isopentenyl diphosphate + NAD+  (cytosol)
   Genes: WP_025343972.1 or WP_025343973.1

24. Pyridoxine 5'-phosphate synthase (PDX5PS)
   1-deoxy-D-xylulose 5-phosphate + NAD+ + O-Phospho-4-hydroxy-L-threonine => CO2 + H+ + 2 H2O + NADH + Pyridoxine 5'-phosphate + Phosphate  (cytosol)
   Genes: WP_025344765.1 and WP_025344766.1

25. Pyridoxine 5'-phosphate oxidase (PDX5POi), EC 1.4.3.5
   O2 + Pyridoxine 5'-phosphate => Hydrogen peroxide + Pyridoxal 5'-phosphate  (cytosol)
   Genes: WP_025346064.1

26. Thiazole phosphate synthesis (THZPSN3)
   ATP + Dehydroglycine + 1-deoxy-D-xylulose 5-phosphate + H+ + IscS with bound sulfur + NADPH => 4-Methyl-5-(2-phosphoethyl)-thiazole + AMP + CO2 + 2 H2O + IscS sulfur acceptor protein + NADP+ + Diphosphate  (cytosol)
   Genes: WP_025344183.1 and WP_025346056.1 and WP_025346143.1 and WP_025346144.1

27. Thiamine-phosphate diphosphorylase (TMPPP), EC 2.5.1.3
   2-Methyl-4-amino-5-hydroxymethylpyrimidine diphosphate + 4-Methyl-5-(2-phosphoethyl)-thiazole + H+ => Diphosphate + Thiamin monophosphate  (cytosol)
   Genes: WP_025344183.1 or WP_051492680.1

28. Thiamine-phosphate kinase (TMPK), EC 2.7.4.16
   ATP + Thiamin monophosphate => ADP + Thiamine diphosphate  (cytosol)
   Genes: WP_025344475.1

29. Acidphosphatase (THMDP), EC 3.1.3.2
   2 H2O + Thiamine diphosphate => H+ + 2 Phosphate + Thiamin  (cytosol)

30. ISC Cysteine desulfuration (ICYSDS)
   L-Cysteine + IscS sulfur acceptor protein => L-Alanine + IscS with bound sulfur  (cytosol)
   Genes: WP_025346056.1

31. ISC [2Fe-2S] regeneration (I2FE2SR)
   [2Fe-1S] desulfurated iron-sulfur cluster + IscS with bound sulfur + IscU scaffold protein => 4 H+ + IscS sulfur acceptor protein + IscU with bound [2Fe-2S] cluster  (cytosol)
   Genes: WP_025346055.1 and WP_025346056.1

32. ISC [2Fe-2S] Transfer (I2FE2ST)
   4 H+ + IscU with bound [2Fe-2S] cluster => [2Fe-2S] iron-sulfur cluster + IscU scaffold protein  (cytosol)
   Genes: WP_025346055.1 and WP_025346056.1

33. Biotin synthase (BTS5)
   [2Fe-2S] iron-sulfur cluster + S-Adenosyl-L-methionine + Dethiobiotin => [2Fe-1S] desulfurated iron-sulfur cluster + Biotin + 5'-Deoxyadenosine + H+ + L-Methionine  (cytosol)

34. Biotin synthase (BTS3r), EC 2.8.1.6
   Dethiobiotin + 2 Sulfur <=> Biotin + Hydrogen sulfide  (cytosol)

35. 5'-deoxyadenosine nuclosidase (5DOAN)
   5'-Deoxyadenosine + H2O => 5'-deoxyribose + Adenine  (cytosol)

36. MoaD sulfuration (nadh, assumed) (MOADSUx)
   IscS with bound sulfur + MoaD Protein with bound AMP + NADH => AMP + IscS sulfur acceptor protein + MoaD Protein with thiocarboxylate + NAD+  (cytosol)
   Genes: WP_025345484.1 and WP_025346056.1

37. Molybdopterin synthase (MPTS)
   Cyclic pyranopterin monophosphate + Cu2+ + 2 MoaD Protein with thiocarboxylate => 5 H+ + 2 MoaD Protein with carboxylate + Molybdopterin  (cytosol)

38. Molybdopterin synthase sulfurylase (MPTSS)
   ATP + H+ + MoaD Protein with carboxylate => MoaD Protein with bound AMP + Diphosphate  (cytosol)
   Genes: WP_025345486.1

39. Molybdopterin adenylyltransferase (MPTAT), EC 2.7.7.75
   ATP + H+ + Molybdopterin => Adenylated molybdopterin + Diphosphate  (cytosol)
   Genes: WP_025345042.1

40. Bis-molybdenum cofactor synthase (BMOCOS)
   Molybdenum cofactor + Adenylated molybdopterin => AMP + Bis-molybdenum cofactor + Cu2+  (cytosol)
   Genes: WP_025343424.1 or WP_025344792.1 or WP_025346052.1

41. Bis-molybdopterin guanine dinucleotide synthase (single GDP) (BMOGDS1)
   Bis-molybdenum cofactor + GTP + H+ => Bis-molybdopterin mono-guanine dinucleotide + Diphosphate  (cytosol)
   Genes: WP_025345936.1 or WP_025346279.1

42. Bis-molybdopterin guanine dinucleotide synthase (BMOGDS2)
   Bis-molybdopterin mono-guanine dinucleotide + GTP + H+ => Bis-molybdopterin guanine dinucleotide + Diphosphate  (cytosol)
   Genes: WP_025345936.1 or WP_025346279.1

43. Molybdenum cofactor synthase (MOCOS)
   2 H+ + Molybdate + Adenylated molybdopterin => AMP + Cu2+ + H2O + Molybdenum cofactor  (cytosol)
   Genes: WP_025343424.1 or WP_025344792.1 or WP_025346052.1

44. Dihydrofolate synthase (DHFS), EC 6.3.2.17
   ATP + Dihydropteroate + L-Glutamate => ADP + 7,8-Dihydrofolate + H+ + Phosphate  (cytosol)
   Genes: WP_025345357.1

45. Dihydrofolate reductase (DHFR), EC 1.5.1.3
   7,8-Dihydrofolate + H+ + NADPH <=> NADP+ + 5,6,7,8-Tetrahydrofolate  (cytosol)

46. Glutamyl-tRNA synthetase (GLUTRS), EC 6.1.1.24
   ATP + L-Glutamate + TRNA (Glu) => AMP + L-Glutamyl-tRNA(Glu) + Diphosphate  (cytosol)
   Genes: WP_025344054.1 and WP_025346211.1

47. Glutamyl-tRNA reductase (GLUTRR), EC 1.2.1.70
   L-Glutamyl-tRNA(Glu) + H+ + NADPH => L-Glutamate 1-semialdehyde + NADP+ + TRNA (Glu)  (cytosol)
   Genes: WP_025345032.1

48. Glutamate-1-semialdehyde aminotransferase (G1SAT), EC 5.4.3.8
   L-Glutamate 1-semialdehyde <=> 5-Amino-4-oxopentanoate  (cytosol)
   Genes: WP_025344239.1

49. Porphobilinogen synthase (PPBNGS), EC 4.2.1.24
   2 5-Amino-4-oxopentanoate => H+ + 2 H2O + Porphobilinogen  (cytosol)
   Genes: WP_025343718.1

50. Hydroxymethylbilane synthase (HMBS), EC 4.3.1.8
   H2O + 4 Porphobilinogen => Hydroxymethylbilane + 4 Ammonium  (cytosol)
   Genes: WP_025345028.1

51. Uroporphyrinogen-III synthase (UPP3S), EC 4.2.1.75
   Hydroxymethylbilane => H2O + Uroporphyrinogen III  (cytosol)
   Genes: WP_025344697.1 or WP_051492667.1

52. Uroporphyrinogen methyltransferase (UPP3MT), EC 2.1.1.107
   2 S-Adenosyl-L-methionine + Uroporphyrinogen III => 2 S-Adenosyl-L-homocysteine + Dihydrosirohydrochlorin + H+  (cytosol)
   Genes: WP_025344697.1 or WP_025344702.1 or WP_025346147.1

53. Sirohydrochlorin dehydrogenase (NAD) (SHCHD2), EC 1.3.1.76
   Dihydrosirohydrochlorin + NAD+ => H+ + NADH + Sirohydrochlorin  (cytosol)
   Genes: WP_025344702.1 or WP_025346147.1

54. Sirohydrochlorin ferrochelatase (SHCHF), EC 4.99.1.4
   Fe2+ + Sirohydrochlorin => 3 H+ + Siroheme  (cytosol)
   Genes: WP_025344702.1 or WP_025346147.1

55. Uroporphyrinogen decarboxylase (uroporphyrinogen III) (UPPDC1), EC 4.1.1.37
   4 H+ + Uroporphyrinogen III => 4 CO2 + Coproporphyrinogen III  (cytosol)
   Genes: WP_025343599.1

56. Coproporphyrinogen oxidase (O2 required) (CPPPGO), EC 1.3.3.3
   Coproporphyrinogen III + 2 H+ + O2 => 2 CO2 + 2 H2O + Protoporphyrinogen IX  (cytosol)
   Genes: WP_025343439.1 or WP_025343548.1 or (WP_025343721.1 and WP_025345083.1)

57. Protoporphyrinogen oxidase (aerobic) (PPPGO), EC 1.3.3.4
   1.5 O2 + Protoporphyrinogen IX => 3 H2O + Protoporphyrin  (cytosol)
   Genes: WP_025345151.1 or WP_038532947.1

58. Ferrochelatase (FCLT), EC 4.99.1.1
   Fe2+ + Protoporphyrin => 2 H+ + Protoheme  (cytosol)
   Genes: WP_025345419.1

59. O-Phospho-4-hydroxy-L-threonine:2-oxoglutarate aminotransferase (OHPBAT), EC 2.6.1.52
   L-Glutamate + 2-Oxo-3-hydroxy-4-phosphobutanoate <=> 2-Oxoglutarate + O-Phospho-4-hydroxy-L-threonine  (cytosol)

60. S-adenosylmethione:2-demthylmenaquinole methyltransferase (menaquinone 8) (AMMQLT8), EC 2.1.1.163
   2-Demethylmenaquinol 8 + S-Adenosyl-L-methionine => S-Adenosyl-L-homocysteine + H+ + Menaquinol 8  (cytosol)
   Genes: WP_025344073.1

61. 4-amino-2-methyl-5-phosphomethylpyrimidine synthetase (AMPMS)
   5-amino-1-(5-phospho-D-ribosyl)imidazole + H2O => 4-Amino-2-methyl-5-phosphomethylpyrimidine + 2 Formate + 4 H+  (cytosol)
   Genes: WP_025343901.1

62. Phosphomethylpyrimidine kinase (PMPK), EC 2.7.4.7
   4-Amino-2-methyl-5-phosphomethylpyrimidine + ATP => 2-Methyl-4-amino-5-hydroxymethylpyrimidine diphosphate + ADP  (cytosol)
   Genes: WP_025344183.1 or WP_025344482.1

63. 4-amino-2-methyl-5-phosphomethylpyrimidine synthetase (AMPMS2)
   5-amino-1-(5-phospho-D-ribosyl)imidazole + H2O + NAD+ => 4-Amino-2-methyl-5-phosphomethylpyrimidine + 2 Formate + 3 H+ + NADH  (cytosol)
   Genes: WP_025343901.1

64. 5-amino-6-(5-phosphoribosylamino)uracil reductase (APRAUR), EC 1.1.1.193
   5-Amino-6-(5'-phosphoribosylamino)uracil + H+ + NADPH => 5-Amino-6-(5'-phosphoribitylamino)uracil + NADP+  (cytosol)
   Genes: WP_025343525.1

65. Pyrimidine phosphatase (PMDPHT), EC 3.1.3.-
   5-Amino-6-(5'-phosphoribitylamino)uracil + H2O => 4-(1-D-Ribitylamino)-5-aminouracil + Phosphate  (cytosol)

66. Riboflavin synthase (RBFSa), EC 2.5.1.78
   4-(1-D-Ribitylamino)-5-aminouracil + 3,4-dihydroxy-2-butanone 4-phosphate => 6,7-Dimethyl-8-(1-D-ribityl)lumazine + 2 H2O + Phosphate  (cytosol)
   Genes: WP_025345531.1 and WP_025345597.1

67. Riboflavin synthase (RBFSb), EC 2.5.1.9
   2 6,7-Dimethyl-8-(1-D-ribityl)lumazine => 4-(1-D-Ribitylamino)-5-aminouracil + Riboflavin  (cytosol)
   Genes: WP_025345531.1 and WP_025345597.1

68. Flavin reductase (FLVR), EC 1.5.1.41
   H+ + NADPH + Riboflavin => NADP+ + Reduced riboflavin  (cytosol)
   Genes: WP_025344503.1

69. Flavin reductase (NAD) (FLVRx), EC 1.5.1.41
   H+ + NADH + Riboflavin => NAD+ + Reduced riboflavin  (cytosol)
   Genes: WP_025344503.1

70. Riboflavin kinase (RBFK), EC 2.7.1.26
   ATP + Riboflavin => ADP + FMN + H+  (cytosol)
   Genes: WP_025345073.1

71. FMN adenylyltransferase (FMNAT), EC 2.7.7.2
   ATP + FMN + H+ => FAD + Diphosphate  (cytosol)
   Genes: WP_025345073.1

72. FMN reductase (FMNRx), EC 1.5.1.42
   FMN + H+ + NADH => Reduced FMN + NAD+  (cytosol)
   Genes: WP_025343997.1

73. Aspartate 1-decarboxylase (ASP1DC), EC 4.1.1.15
   L-Aspartate + H+ => Beta-Alanine + CO2  (cytosol)
   Genes: WP_025345754.1

74. Pantothenate synthase (PANTS), EC 6.3.2.1
   Beta-Alanine + ATP + (R)-Pantoate => AMP + H+ + (R)-Pantothenate + Diphosphate  (cytosol)
   Genes: WP_025343776.1

75. Pantothenate kinase (PNTK), EC 2.7.1.33
   ATP + (R)-Pantothenate => D-4'-Phosphopantothenate + ADP + H+  (cytosol)
   Genes: WP_025343940.1

76. Phosphopantothenate-cysteine ligase (PPNCL2), EC 6.3.2.5
   D-4'-Phosphopantothenate + CTP + L-Cysteine => N-((R)-4-Phosphopantothenoyl)-L-cysteine + CMP + H+ + Diphosphate  (cytosol)
   Genes: WP_025344543.1

77. Phosphopantothenoylcysteine decarboxylase (PPCDC), EC 4.1.1.36
   N-((R)-4-Phosphopantothenoyl)-L-cysteine + H+ => CO2 + Pantetheine 4'-phosphate  (cytosol)
   Genes: WP_025344543.1

78. Pantetheine-phosphate adenylyltransferase (PTPATi), EC 2.7.7.3
   ATP + H+ + Pantetheine 4'-phosphate => Dephospho-CoA + Diphosphate  (cytosol)
   Genes: WP_025344788.1

79. Dephospho-CoA kinase (DPCOAK), EC 2.7.1.24
   ATP + Dephospho-CoA => ADP + CoA + H+  (cytosol)
   Genes: WP_025343332.1

80. L-aspartate oxidase (ASPO3)
   L-Aspartate + Ubiquinone-8 => H+ + Iminoaspartate + Ubiquinol-8  (cytosol)
   Genes: WP_025343948.1 or WP_025346075.1

81. L-aspartate oxidase (ASPO5), EC 1.5.99
   L-Aspartate + Fumarate => H+ + Iminoaspartate + Succinate  (cytosol)
   Genes: WP_025343948.1 or WP_025346075.1

82. L-aspartate oxidase (ASPO6), EC 1.4.3.16
   L-Aspartate + O2 => H+ + Hydrogen peroxide + Iminoaspartate  (cytosol)
   Genes: WP_025343948.1 or WP_025346075.1

83. Biotin synthase (ala-L producing) (BTS2)
   L-Cysteine + Dethiobiotin => L-Alanine + Biotin + 2 H+  (cytosol)
   Genes: WP_025346248.1

84. Chorismate pyruvate lyase (CHRPL), EC 4.1.3.40
   Chorismate => 4-Hydroxybenzoate + Pyruvate  (cytosol)

85. Cyclic pyranopterin monophosphate synthase (CPMPS), EC 4.1.99.18
   GTP + H2O => Cyclic pyranopterin monophosphate + Diphosphate  (cytosol)
   Genes: WP_025345203.1 and WP_025346287.1

86. 3,4-Dihydroxy-2-butanone-4-phosphate synthase (DB4PS), EC 4.1.99.12
   D-Ribulose 5-phosphate => 3,4-dihydroxy-2-butanone 4-phosphate + Formate + H+  (cytosol)
   Genes: WP_025343561.1 or WP_025344662.1

87. Erythrose 4-phosphate dehydrogenase (E4PD), EC 1.2.1.72
   D-Erythrose 4-phosphate + H2O + NAD+ <=> 4-Phospho-D-erythronate + 2 H+ + NADH  (cytosol)
   Genes: WP_025343762.1

88. Erythronate 4-phosphate (4per) dehydrogenase (PERD), EC 1.1.1.290
   4-Phospho-D-erythronate + NAD+ <=> H+ + NADH + 2-Oxo-3-hydroxy-4-phosphobutanoate  (cytosol)

89. GDP diphosphokinase (GDPDPK), EC 2.7.6.5
   ATP + GDP => AMP + H+ + Guanosine 3',5'-bis(diphosphate)  (cytosol)
   Genes: WP_025344021.1

90. Guanosine-3',5'-bis(diphosphate) 3'-diphosphatase (PPGPPDP), EC 3.1.7.2
   H2O + Guanosine 3',5'-bis(diphosphate) => GDP + Diphosphate  (cytosol)
   Genes: WP_025344021.1

91. Glutathione oxidoreductase (GTHOr), EC 1.8.1.7
   Oxidized glutathione + H+ + NADPH <=> 2 Reduced glutathione + NADP+  (cytosol)

92. GTP cyclohydrolase I (GTPCI), EC 3.5.4.16
   GTP + H2O => 2-Amino-4-hydroxy-6-(erythro-1,2,3-trihydroxypropyl)dihydropteridine triphosphate + Formate + H+  (cytosol)
   Genes: WP_025343219.1 or WP_025346058.1

93. Dihydroneopterin triphosphate pyrophosphatase (DNTPPA), EC 3.6.1.67
   2-Amino-4-hydroxy-6-(erythro-1,2,3-trihydroxypropyl)dihydropteridine triphosphate + H2O => Dihydroneopterin monophosphate + H+ + Diphosphate  (cytosol)
   Genes: WP_025345082.1 or WP_025345286.1 or WP_025345590.1

94. Dihydroneopterin monophosphate dephosphorylase (DNMPPA), EC 3.6.1.-
   Dihydroneopterin monophosphate + H2O => Dihydroneopterin + Phosphate  (cytosol)
   Genes: WP_025345082.1 or WP_025345286.1 or WP_025345590.1

95. GTP diphosphokinase (GTPDPK), EC 2.7.6.5
   ATP + GTP => AMP + Guanosine 3'-diphosphate 5'-triphosphate + H+  (cytosol)
   Genes: WP_025344021.1 or WP_025346116.1

96. Guanosine 3'-diphosphate 5'-triphosphate 3'-diphosphatase (GDPTPDP), EC 3.1.7.2
   Guanosine 3'-diphosphate 5'-triphosphate + H2O => GTP + Diphosphate  (cytosol)
   Genes: WP_025344021.1

97. Hydroxyethylthiazole kinase (HETZK), EC 2.7.1.50
   4-Methyl-5-(2-hydroxyethyl)-thiazole + ATP => 4-Methyl-5-(2-phosphoethyl)-thiazole + ADP + H+  (cytosol)
   Genes: WP_025344484.1

98. Hydroxymethylpyrimidine kinase (ATP) (HMPK1), EC 2.7.1.49
   4-Amino-5-hydroxymethyl-2-methylpyrimidine + ATP => 4-Amino-2-methyl-5-phosphomethylpyrimidine + ADP + H+  (cytosol)
   Genes: WP_025344183.1 or WP_025344482.1

99. 3-methyl-2-oxobutanoate hydroxymethyltransferase (MOHMT), EC 2.1.2.11
   3-Methyl-2-oxobutanoate + H2O + 5,10-Methylenetetrahydrofolate => 2-Dehydropantoate + 5,6,7,8-Tetrahydrofolate  (cytosol)
   Genes: WP_025343742.1

100. 2-dehydropantoate 2-reductase (DPR), EC 1.1.1.169
   2-Dehydropantoate + H+ + NADPH => NADP+ + (R)-Pantoate  (cytosol)
   Genes: WP_025344258.1 or WP_025345043.1

101. NAD diphosphatase (NADDP), EC 3.6.1.9
   H2O + NAD+ => AMP + 2 H+ + NMN  (cytosol)
   Genes: WP_025345075.1 or WP_025345270.1

102. Nicotinamide-nucleotide adenylyltransferase (NMNAT), EC 2.7.7.18
   ATP + H+ + NMN => NAD+ + Diphosphate  (cytosol)
   Genes: WP_025343761.1

103. NAD kinase (NADK), EC 2.7.1.23
   ATP + NAD+ => ADP + H+ + NADP+  (cytosol)
   Genes: WP_025344030.1

104. NAD synthase (nh3) (NADS1), EC 6.3.1.5
   ATP + Deamino-NAD+ + Ammonium => AMP + H+ + NAD+ + Diphosphate  (cytosol)
   Genes: WP_025345055.1

105. Nicotinamidase (NNAM), EC 3.5.1.19
   H2O + Nicotinamide => Nicotinate + Ammonium  (cytosol)
   Genes: WP_025343272.1 or WP_025344206.1 or WP_025345135.1

106. Tyrosine lyase (TYRL), EC 4.1.99.19
   S-Adenosyl-L-methionine + NADPH + L-Tyrosine => P-Cresol + 5'-Deoxyadenosine + Dehydroglycine + H+ + L-Methionine + NADP+  (cytosol)
   Genes: WP_025346066.1

Genes: WP_025344577.1, WP_038534010.1, WP_025345432.1, WP_025344073.1, WP_025345108.1, WP_025343901.1, WP_025343525.1, WP_025345754.1, WP_025343948.1, WP_025346075.1, WP_025343424.1, WP_025344792.1, WP_025346052.1, WP_025345936.1, WP_025346279.1, WP_025346248.1, WP_025345372.1, WP_025345203.1, WP_025346287.1, WP_025343439.1, WP_025343548.1, WP_025343721.1, WP_025345083.1, WP_025343561.1, WP_025344662.1, WP_025345357.1, WP_025345751.1, WP_025343972.1, WP_025343973.1, WP_025345082.1, WP_025345286.1, WP_025345590.1, WP_025343332.1, WP_025344258.1, WP_025345043.1, WP_025346265.1, WP_025343495.1, WP_025343762.1, WP_025345419.1, WP_025344503.1, WP_025345073.1, WP_025343997.1, WP_025344239.1, WP_025344021.1, WP_025345032.1, WP_025344054.1, WP_025346211.1, WP_025343219.1, WP_025346058.1, WP_025346116.1, WP_025343418.1, WP_025344084.1, WP_025344484.1, WP_025345028.1, WP_025344183.1, WP_025344482.1, WP_025346055.1, WP_025346056.1, WP_025346206.1, WP_025345492.1, WP_025345484.1, WP_025343742.1, WP_025345042.1, WP_025345486.1, WP_025345075.1, WP_025345270.1, WP_025344030.1, WP_025345055.1, WP_025343761.1, WP_025343272.1, WP_025344206.1, WP_025345135.1, WP_025343513.1, WP_025345499.1, WP_025345033.1, WP_025344789.1, WP_025345027.1, WP_084613097.1, WP_025343776.1, WP_025346064.1, WP_025344765.1, WP_025344766.1, WP_025343940.1, WP_025343718.1, WP_025344543.1, WP_025345151.1, WP_038532947.1, WP_025344788.1, WP_025343512.1, WP_025345531.1, WP_025345597.1, WP_025344702.1, WP_025346147.1, WP_025346143.1, WP_025346144.1, WP_025344475.1, WP_051492680.1, WP_025346066.1, WP_025343784.1, WP_025344697.1, WP_051492667.1, WP_025343599.1